Disease: Impaired intellectual development, anterior maxillary protrusion, and strabismus
Species: Mus musculus
Database: Rat Genome Database disease ontology annotations
Identifier: DOID:9004901
Synonyms: INTELLECTUAL DISABILITY, ANTERIOR MAXILLARY PROTRUSION, AND STRABISMUS; MENTAL RETARDATION, ANTERIOR MAXILLARY PROTRUSION, AND STRABISMUS; MRAMS; SOBP-RELATED CONDITION
Parent terms: is a intellectual disability; is a strabismus; is a Jaw Abnormalities
Evidence codes: ISO sequence orthology

Genes annotated directly (1):
- Sobp (sine oculis binding protein): ISO from OMIM; ISO from ClinVar PMID:25741868
